A KEGG organism pathway
Organism: Sporosarcina ureilytica (Prokaryotes > Bacteria > Bacilli > Sporosarcina)
The steps and any description are KEGG's general ones. This genome's genes are matched to them by orthology.

Reactions:
- L-Asparagine => L-Aspartate. L-Asparagine + H2O <=> L-Aspartate + Ammonia (R00485, EC 3.5.1.1). Catalysed by L-asparaginase: BI350_01765.
- 3-Cyano-L-alanine => gamma-Glutamyl-beta-cyanoalanine. 3-Cyano-L-alanine + L-Glutamate <=> gamma-Glutamyl-beta-cyanoalanine + H2O (R03970, EC 2.3.2.2). Catalysed by gamma-glutamyltranspeptidase / glutathione hydrolase: BI350_08145, BI350_15455.
- 3-Aminopropiononitrile => gamma-Glutamyl-beta-aminopropiononitrile. 3-Aminopropiononitrile + L-Glutamate <=> gamma-Glutamyl-beta-aminopropiononitrile + H2O (R03971, EC 2.3.2.2). Catalysed by gamma-glutamyltranspeptidase / glutathione hydrolase: BI350_08145, BI350_15455.
- Glycine <=> L-Serine. 5,10-Methylenetetrahydrofolate + Glycine + H2O <=> Tetrahydrofolate + L-Serine (R00945, EC 2.1.2.1). Catalysed by glycine hydroxymethyltransferase: BI350_15625.

This pathway is Cyanoamino acid metabolism - Sporosarcina ureilytica.
KEGG pathway surl00460
Class: Metabolism > Metabolism of other amino acids
